Biotin biosynthesis in Pseudomonas moorei

Class: Cofactor biosynthesis. Proteins placed by automatic annotation (unreviewed entries).

Sub-pathway: 7,8-diaminononanoate from 8-amino-7-oxononanoate (SAM route)
Step 1 of 1: adenosylmethionine--8-amino-7-oxononanoate transaminase (EC 2.6.1.62). Genes: bioA (SAMN04490195_5118, A0A1H1IA18)
  (8S)-8-amino-7-oxononanoate + S-adenosyl-L-methionine = S-adenosyl-4-methylsulfanyl-2-oxobutanoate + (7R,8S)-7,8-diammoniononanoate [RHEA:16861]

Sub-pathway: biotin from 7,8-diaminononanoate
Step 1 of 2: dethiobiotin synthase (EC 6.3.3.3). Genes: bioD (SAMN04490195_5013, A0A1H1I7K8)
  (7R,8S)-7,8-diammoniononanoate + CO2 + ATP = (4R,5S)-dethiobiotin + ADP + phosphate + 3 H(+) [RHEA:15805]
Step 2 of 2: biotin synthase (EC 2.8.1.6). Genes: bioB (SAMN04490195_5017, A0A1H1I7P0)
  (4R,5S)-dethiobiotin + (sulfur carrier)-SH + 2 reduced [2Fe-2S]-[ferredoxin] + 2 S-adenosyl-L-methionine = (sulfur carrier)-H + biotin + 2 5'-deoxyadenosine + 2 L-methionine + 2 oxidized [2Fe-2S]-[ferredoxin] [RHEA:22060]

Not placed at a step:
Member: malonyl-[acyl-carrier protein] O-methyltransferase (EC 2.1.1.197). Genes: bioC (SAMN04490195_5014, A0A1H1I7I7)
  malonyl-[ACP] + S-adenosyl-L-methionine = malonyl-[ACP] methyl ester + S-adenosyl-L-homocysteine [RHEA:17105]
Member: 8-amino-7-oxononanoate synthase (EC 2.3.1.47). Genes: bioF (SAMN04490195_5016, A0A1H1I7S3)
  6-carboxyhexanoyl-[ACP] + L-alanine + H(+) = (8S)-8-amino-7-oxononanoate + holo-[ACP] + CO2 [RHEA:42288]
